Osmoregulated periplasmic glucan (OPG) biosynthesis in Halomonas lysinitropha

Class: Glycan metabolism. Proteins placed by automatic annotation (unreviewed entries).

Other members. Genes: mdoG (HALO32_02964, A0A5K1I999)
